Transport, Inner Membrane in Acidovorax konjaci DSM 7481 (part 1 of 2)
Subsystem of EMBL GEMs Acidovorax konjaci DSM 7481, a genome-scale metabolic model of Acidovorax konjaci DSM 7481. It holds 173 reactions and 102 genes.
The model file names no subsystems; reactions are grouped by the subsystem or pathway that their identifiers have in BiGG, VMH, KEGG or MetaCyc, so a group may be only a fragment of its pathway.

1. 1,2 diacylglycerol transport via flipping (periplasm to cytoplasm, n-C16:1)
   1,2-Diacyl-sn-glycerol (dihexadec-9-enoyl, n-C16:1) [periplasm] → 1,2-Diacyl-sn-glycerol (dihexadec-9-enoyl, n-C16:1) [cytosol]

2. 2-Acyl-sn-glycero-3-phosphatidate (n-C12:0) transporter via facilitated diffusion (periplasm)
   2-dodecanoyl-sn-glycerol 3-phosphate [periplasm] → 2-dodecanoyl-sn-glycerol 3-phosphate [cytosol]
   Genes: WP_092951328.1

3. 2-Acyl-sn-glycero-3-phosphatidate (n-C14:0) transporter via facilitated diffusion (periplasm)
   2-tetradecanoyl-sn-glycerol 3-phosphate [periplasm] → 2-tetradecanoyl-sn-glycerol 3-phosphate [cytosol]
   Genes: WP_092951328.1

4. 2-Acyl-sn-glycero-3-phosphatidate (n-C14:1) transporter via facilitated diffusion (periplasm)
   2-tetradec-7-enoyl-sn-glycerol 3-phosphate [periplasm] → 2-tetradec-7-enoyl-sn-glycerol 3-phosphate [cytosol]
   Genes: WP_092951328.1

5. 2-Acyl-sn-glycero-3-phosphatidate (n-C16:0) transporter via facilitated diffusion (periplasm)
   2-hexadecanoyl-sn-glycerol 3-phosphate [periplasm] → 2-hexadecanoyl-sn-glycerol 3-phosphate [cytosol]
   Genes: WP_092951328.1

6. 2-Acyl-sn-glycero-3-phosphatidate (n-C16:1) transporter via facilitated diffusion (periplasm)
   2-hexadec-9-enoyl-sn-glycerol 3-phosphate [periplasm] → 2-hexadec-9-enoyl-sn-glycerol 3-phosphate [cytosol]
   Genes: WP_092951328.1

7. 2-Acyl-sn-glycero-3-phosphatidate (n-C18:0) transporter via facilitated diffusion (periplasm)
   2-octadecanoyl-sn-glycerol 3-phosphate [periplasm] → 2-octadecanoyl-sn-glycerol 3-phosphate [cytosol]
   Genes: WP_092951328.1

8. 2-Acyl-sn-glycero-3-phosphatidate (n-C18:1) transporter via facilitated diffusion (periplasm)
   2-octadec-11-enoyl-sn-glycerol 3-phosphate [periplasm] → 2-octadec-11-enoyl-sn-glycerol 3-phosphate [cytosol]
   Genes: WP_092951328.1

9. 2-Acyl-sn-glycero-3-phosphoethanolamine (n-C12:0) transporter via facilitated diffusion (periplasm)
   2-Acyl-sn-glycero-3-phosphoethanolamine (n-C12:0) [periplasm] → 2-Acyl-sn-glycero-3-phosphoethanolamine (n-C12:0) [cytosol]
   Genes: WP_092951328.1

10. 2-Acyl-sn-glycero-3-phosphoethanolamine (n-C14:0) transporter via facilitated diffusion (periplasm)
   2-Acyl-sn-glycero-3-phosphoethanolamine (n-C14:0) [periplasm] → 2-Acyl-sn-glycero-3-phosphoethanolamine (n-C14:0) [cytosol]
   Genes: WP_092951328.1

11. 2-Acyl-sn-glycero-3-phosphoethanolamine (n-C14:1) transporter via facilitated diffusion (periplasm)
   2-Acyl-sn-glycero-3-phosphoethanolamine (n-C14:1) [periplasm] → 2-Acyl-sn-glycero-3-phosphoethanolamine (n-C14:1) [cytosol]
   Genes: WP_092951328.1

12. 2-Acyl-sn-glycero-3-phosphoethanolamine (n-C16:0) transporter via facilitated diffusion (periplasm)
   2-Acyl-sn-glycero-3-phosphoethanolamine (n-C16:0) [periplasm] → 2-Acyl-sn-glycero-3-phosphoethanolamine (n-C16:0) [cytosol]
   Genes: WP_092951328.1

13. 2-Acyl-sn-glycero-3-phosphoethanolamine (n-C16:1) transporter via facilitated diffusion (periplasm)
   2-Acyl-sn-glycero-3-phosphoethanolamine (n-C16:1) [periplasm] → 2-Acyl-sn-glycero-3-phosphoethanolamine (n-C16:1) [cytosol]
   Genes: WP_092951328.1

14. 2-Acyl-sn-glycero-3-phosphoethanolamine (n-C18:0) transporter via facilitated diffusion (periplasm)
   2-Acyl-sn-glycero-3-phosphoethanolamine (n-C18:0) [periplasm] → 2-Acyl-sn-glycero-3-phosphoethanolamine (n-C18:0) [cytosol]
   Genes: WP_092951328.1

15. 2-Acyl-sn-glycero-3-phosphoethanolamine (n-C18:1) transporter via facilitated diffusion (periplasm)
   2-Acyl-sn-glycero-3-phosphoethanolamine (n-C18:1) [periplasm] → 2-Acyl-sn-glycero-3-phosphoethanolamine (n-C18:1) [cytosol]
   Genes: WP_092951328.1

16. 2-Acyl-sn-glycero-3-phosphoglycerol (n-C12:0) transporter via facilitated diffusion (periplasm)
   2-Acyl-sn-glycero-3-phosphoglycerol (n-C12:0) [periplasm] → 2-Acyl-sn-glycero-3-phosphoglycerol (n-C12:0) [cytosol]
   Genes: WP_092951328.1

17. 2-Acyl-sn-glycero-3-phosphoglycerol (n-C14:0) transporter via facilitated diffusion (periplasm)
   2-Acyl-sn-glycero-3-phosphoglycerol (n-C14:0) [periplasm] → 2-Acyl-sn-glycero-3-phosphoglycerol (n-C14:0) [cytosol]
   Genes: WP_092951328.1

18. 2-Acyl-sn-glycero-3-phosphoglycerol (n-C14:1) transporter via facilitated diffusion (periplasm)
   2-Acyl-sn-glycero-3-phosphoglycerol (n-C14:1) [periplasm] → 2-Acyl-sn-glycero-3-phosphoglycerol (n-C14:1) [cytosol]
   Genes: WP_092951328.1

19. 2-Acyl-sn-glycero-3-phosphoglycerol (n-C16:0) transporter via facilitated diffusion (periplasm)
   2-Acyl-sn-glycero-3-phosphoglycerol (n-C16:0) [periplasm] → 2-Acyl-sn-glycero-3-phosphoglycerol (n-C16:0) [cytosol]
   Genes: WP_092951328.1

20. 2-Acyl-sn-glycero-3-phosphoglycerol (n-C16:1) transporter via facilitated diffusion (periplasm)
   2-Acyl-sn-glycero-3-phosphoglycerol (n-C16:1) [periplasm] → 2-Acyl-sn-glycero-3-phosphoglycerol (n-C16:1) [cytosol]
   Genes: WP_092951328.1

21. 2-Acyl-sn-glycero-3-phosphoglycerol (n-C18:0) transporter via facilitated diffusion (periplasm)
   2-Acyl-sn-glycero-3-phosphoglycerol (n-C18:0) [periplasm] → 2-Acyl-sn-glycero-3-phosphoglycerol (n-C18:0) [cytosol]
   Genes: WP_092951328.1

22. 2-Acyl-sn-glycero-3-phosphoglycerol (n-C18:1) transporter via facilitated diffusion (periplasm)
   2-Acyl-sn-glycero-3-phosphoglycerol (n-C18:1) [periplasm] → 2-Acyl-sn-glycero-3-phosphoglycerol (n-C18:1) [cytosol]
   Genes: WP_092951328.1

23. 3,4DHBZ1t LPAREN pp RPAREN
   H+ [periplasm] + 3,4-Dihydroxybenzoate [periplasm] ⇌ H+ [cytosol] + 3,4-Dihydroxybenzoate [cytosol]
   Genes: WP_092951516.1

24. 3OXOADPt LPAREN pp RPAREN
   H+ [periplasm] + 3-Oxoadipate [periplasm] ⇌ H+ [cytosol] + 3-Oxoadipate [cytosol]
   Genes: WP_092954224.1

25. 4-hydroxybenzoaldehyde transport in via proton symport  (periplasm)
   H+ [periplasm] + 4-Hydroxybenzaldehyde [periplasm] → H+ [cytosol] + 4-Hydroxybenzaldehyde [cytosol]

26. 4 hydroxyphenylacetate transport in via proton symport periplasm
   H+ [periplasm] + 4-Hydroxyphenylacetate [periplasm] → H+ [cytosol] + 4-Hydroxyphenylacetate [cytosol]
   Genes: WP_092952339.1

27. Acetate reversible transport via proton symport (periplasm)
   Acetate [periplasm] + H+ [periplasm] ⇌ Acetate [cytosol] + H+ [cytosol]
   Genes: WP_092949572.1 or WP_092955428.1

28. Na+/Acetate symport (periplasm)
   Acetate [periplasm] + Sodium [periplasm] ⇌ Acetate [cytosol] + Sodium [cytosol]
   Genes: WP_092949572.1

29. Adenosine transport in via proton symport (periplasm)
   Adenosine [periplasm] + H+ [periplasm] ⇌ Adenosine [cytosol] + H+ [cytosol]

30. L-alanine transport via ABC system (periplasm)
   ATP [cytosol] + H2O [cytosol] + L-Alanine [periplasm] → ADP [cytosol] + L-Alanine [cytosol] + H+ [cytosol] + Phosphate [cytosol]
   Genes: WP_092950752.1 and WP_092951396.1 and WP_092954325.1 and WP_092954795.1 and WP_092955048.1

31. D-alanyl-D-alanine (DalaDala) transport via ABC system (periplasm)
   ATP [cytosol] + H2O [cytosol] + D-Alanyl-D-alanine [periplasm] → ADP [cytosol] + D-Alanyl-D-alanine [cytosol] + H+ [cytosol] + Phosphate [cytosol]
   Genes: (WP_092952551.1 and WP_092952553.1 and WP_092952555.1 and WP_092952563.1 and WP_092953603.1) or (WP_092952551.1 and WP_092952553.1 and WP_092952555.1 and WP_092953603.1 and WP_092953609.1)

32. L-alanine transport in via proton symport (periplasm)
   L-Alanine [periplasm] + H+ [periplasm] → L-Alanine [cytosol] + H+ [cytosol]
   Genes: WP_092957477.1

33. L-asparagine reversible transport via proton symport (periplasm)
   L-Asparagine [periplasm] + H+ [periplasm] ⇌ L-Asparagine [cytosol] + H+ [cytosol]

34. Arsenite efflux via ATP hydrolysis (periplasm), EC 3.6.3.16
   Arsenite [cytosol] + ATP [cytosol] + H2O [cytosol] → ADP [cytosol] + H+ [cytosol] + Phosphate [cytosol] + Arsenite [periplasm]
   Genes: WP_092950601.1

35. Arsenate reversible transport via symport (periplasm)
   H+ [periplasm] + Arsenate [periplasm] ⇌ Arsenate [cytosol] + H+ [cytosol]
   Genes: WP_092954810.1

36. L-aspartate transport via ABC system (periplasm), EC 3.6.3.21
   ATP [cytosol] + H2O [cytosol] + L-Aspartate [periplasm] → ADP [cytosol] + L-Aspartate [cytosol] + H+ [cytosol] + Phosphate [cytosol]
   Genes: (WP_092949716.1 and WP_092950093.1 and WP_092950094.1 and WP_092953577.1) or (WP_092949716.1 and WP_092950093.1 and WP_092950094.1 and WP_092954929.1) or (WP_092950093.1 and WP_092950094.1 and WP_092952145.1 and WP_092954929.1)

37. Aspartate transport via proton symport (2 H) (periplasm)
   L-Aspartate [periplasm] + 2 H+ [periplasm] → L-Aspartate [cytosol] + 2 H+ [cytosol]
   Genes: WP_092955428.1

38. L-aspartate transport in via proton symport (periplasm)
   L-Aspartate [periplasm] + H+ [periplasm] → L-Aspartate [cytosol] + H+ [cytosol]
   Genes: WP_092948787.1

39. Beta-alanine transport in via proton symport (periplasm)
   Beta-Alanine [periplasm] + H+ [periplasm] → Beta-Alanine [cytosol] + H+ [cytosol]
   Genes: WP_092957477.1

40. Butanesulfonate transport via ABC system (periplasm)
   ATP [cytosol] + H2O [cytosol] + Butanesulfonate [periplasm] → ADP [cytosol] + Butanesulfonate [cytosol] + H+ [cytosol] + Phosphate [cytosol]
   Genes: WP_092950300.1 and WP_092950490.1 and WP_092952534.1

41. Butyrate transport via proton symport, reversible (periplasm)
   Butyrate (n-C4:0) [periplasm] + H+ [periplasm] ⇌ Butyrate (n-C4:0) [cytosol] + H+ [cytosol]
   Genes: WP_092949572.1

42. Butyrate transport via sodium symport (periplasm)
   Butyrate (n-C4:0) [periplasm] + Sodium [periplasm] → Butyrate (n-C4:0) [cytosol] + Sodium [cytosol]
   Genes: WP_092949572.1

43. Benzaldehyde transport in via proton symport (periplasm)
   H+ [periplasm] + Benzaldehyde [periplasm] → H+ [cytosol] + Benzaldehyde [cytosol]

44. Benzoate transport in via proton symport (periplasm)
   H+ [periplasm] + Benzoate [periplasm] → H+ [cytosol] + Benzoate [cytosol]
   Genes: WP_092955428.1 or WP_092957915.1

45. Calcium transport via ABC system (periplasm), EC 3.6.3.8
   ATP [cytosol] + H2O [cytosol] + Calcium [periplasm] → ADP [cytosol] + Calcium [cytosol] + H+ [cytosol] + Phosphate [cytosol]

46. L-Cysteinylglycine (Cys-Gly) transport via ABC system (periplasm)
   ATP [cytosol] + H2O [cytosol] + Cys-Gly [periplasm] → ADP [cytosol] + Cys-Gly [cytosol] + H+ [cytosol] + Phosphate [cytosol]
   Genes: (WP_092952551.1 and WP_092952553.1 and WP_092952555.1 and WP_092952563.1 and WP_092953603.1) or (WP_092952551.1 and WP_092952553.1 and WP_092952555.1 and WP_092953603.1 and WP_092953609.1)

47. CITt kt
   Citrate [periplasm] + H+ [periplasm] → Citrate [cytosol] + H+ [cytosol]
   Genes: WP_092957095.1

48. CO2 transporter via diffusion (periplasm)
   CO2 [periplasm] ⇌ CO2 [cytosol]
   Genes: none (spontaneous)

49. L-carnitine transport via ABC system (periplasm)
   ATP [cytosol] + H2O [cytosol] + L-Carnitine [periplasm] → ADP [cytosol] + L-Carnitine [cytosol] + H+ [cytosol] + Phosphate [cytosol]
   Genes: WP_092954373.1 and WP_092954376.1 and WP_092954626.1

50. L-carnitine outward transport (H+ antiport)
   L-Carnitine [periplasm] + H+ [periplasm] ⇌ L-Carnitine [cytosol] + H+ [cytosol]
   Genes: WP_092948811.1 or WP_092952920.1

51. D-carnitine transport via ABC system (periplasm)
   ATP [cytosol] + H2O [cytosol] + D-Carnitine [periplasm] → ADP [cytosol] + D-Carnitine [cytosol] + H+ [cytosol] + Phosphate [cytosol]
   Genes: WP_092954373.1 and WP_092954376.1 and WP_092954626.1

52. D-carnitine outward transport (H+ antiport)
   D-Carnitine [periplasm] + H+ [periplasm] ⇌ D-Carnitine [cytosol] + H+ [cytosol]
   Genes: WP_092948811.1 or WP_092952920.1

53. Crotonobetaine transport via ABC system (periplasm)
   ATP [cytosol] + H2O [cytosol] + Crotonobetaine [periplasm] → ADP [cytosol] + Crotonobetaine [cytosol] + H+ [cytosol] + Phosphate [cytosol]
   Genes: WP_092954373.1 and WP_092954376.1 and WP_092954626.1

54. Cronobetaine outward transport (H+ antiport)
   Crotonobetaine [periplasm] + H+ [periplasm] ⇌ Crotonobetaine [cytosol] + H+ [cytosol]
   Genes: WP_092948811.1 or WP_092952920.1

55. D-alanine transport in via proton symport (periplasm)
   D-Alanine [periplasm] + H+ [periplasm] → D-Alanine [cytosol] + H+ [cytosol]
   Genes: WP_092957477.1

56. D-lactate transport via proton symport (periplasm)
   H+ [periplasm] + D-Lactate [periplasm] ⇌ H+ [cytosol] + D-Lactate [cytosol]
   Genes: WP_092955273.1 or WP_092955484.1

57. D-serine transport in via proton symport (periplasm)
   H+ [periplasm] + D-Serine [periplasm] → H+ [cytosol] + D-Serine [cytosol]
   Genes: WP_092957477.1

58. Ethanesulfonate transport via ABC system (periplasm)
   ATP [cytosol] + H2O [cytosol] + Ethanesulfonate [periplasm] → ADP [cytosol] + Ethanesulfonate [cytosol] + H+ [cytosol] + Phosphate [cytosol]
   Genes: (WP_092950300.1 and WP_092950490.1 and WP_092952534.1) or (WP_092950982.1 and WP_092950990.1 and WP_092950994.1)

59. Ethanol reversible transport via diffusion (periplasm)
   Ethanol [periplasm] ⇌ Ethanol [cytosol]
   Genes: none (spontaneous)

60. Fatty-acid--CoA ligase (isobutanoate transport via vectoral Co-A coupling)
   ATP [cytosol] + CoA [cytosol] + H+ [periplasm] + Isobutyrate [periplasm] → AMP [cytosol] + H+ [cytosol] + Diphosphate [cytosol] + Isobutyryl-CoA [cytosol]

61. Iron (II) transport via ABC system (GTP) (periplasm)
   GTP [cytosol] + H2O [cytosol] + Fe2+ [periplasm] → Fe2+ [cytosol] + GDP [cytosol] + H+ [cytosol] + Phosphate [cytosol]
   Genes: WP_092949044.1

62. Iron (III) transport via ABC system (GTP) (periplasm)
   GTP [cytosol] + H2O [cytosol] + Fe3+ [periplasm] → Fe3+ [cytosol] + GDP [cytosol] + H+ [cytosol] + Phosphate [cytosol]
   Genes: WP_092949044.1

63. Enterochelin transport2 via ABC system periplasm
   ATP [cytosol] + Enterochelin [cytosol] + H2O [cytosol] → ADP [cytosol] + H+ [cytosol] + Phosphate [cytosol] + Enterochelin [periplasm]
   Genes: WP_092950127.1

64. Fumarate transport via proton symport (2 H) (periplasm)
   Fumarate [periplasm] + 2 H+ [periplasm] → Fumarate [cytosol] + 2 H+ [cytosol]
   Genes: WP_092955428.1

65. Sn-glycerol-3-phosphocholine transport via ABC system (periplasm)
   ATP [cytosol] + H2O [cytosol] + Sn-Glycero-3-phosphocholine [periplasm] → ADP [cytosol] + Sn-Glycero-3-phosphocholine [cytosol] + H+ [cytosol] + Phosphate [cytosol]
   Genes: (WP_092952387.1 and WP_092957229.1 and WP_092957232.1 and WP_092957235.1) or (WP_092957226.1 and WP_092957229.1 and WP_092957232.1 and WP_092957235.1)

66. Sn-glycerol-3-phosphoethanolamine transport via ABC system (periplasm)
   ATP [cytosol] + H2O [cytosol] + Sn-Glycero-3-phosphoethanolamine [periplasm] → ADP [cytosol] + Sn-Glycero-3-phosphoethanolamine [cytosol] + H+ [cytosol] + Phosphate [cytosol]
   Genes: (WP_092952387.1 and WP_092957229.1 and WP_092957232.1 and WP_092957235.1) or (WP_092957226.1 and WP_092957229.1 and WP_092957232.1 and WP_092957235.1)

67. Sn-glycerol-3-phosphoglycerol transport via ABC system (periplasm)
   ATP [cytosol] + H2O [cytosol] + Glycerophosphoglycerol [periplasm] → ADP [cytosol] + Glycerophosphoglycerol [cytosol] + H+ [cytosol] + Phosphate [cytosol]
   Genes: (WP_092952387.1 and WP_092957229.1 and WP_092957232.1 and WP_092957235.1) or (WP_092957226.1 and WP_092957229.1 and WP_092957232.1 and WP_092957235.1)

68. Sn-glycerol-3-phosphoethanolamine transport via ABC system (periplasm)
   ATP [cytosol] + H2O [cytosol] + Sn-Glycero-3-phospho-1-inositol [periplasm] → ADP [cytosol] + Sn-Glycero-3-phospho-1-inositol [cytosol] + H+ [cytosol] + Phosphate [cytosol]
   Genes: (WP_092952387.1 and WP_092957229.1 and WP_092957232.1 and WP_092957235.1) or (WP_092957226.1 and WP_092957229.1 and WP_092957232.1 and WP_092957235.1)

69. Sn-glycerol-3-phosphoserine transport via ABC system (periplasm)
   ATP [cytosol] + H2O [cytosol] + Glycerophosphoserine [periplasm] → ADP [cytosol] + Glycerophosphoserine [cytosol] + H+ [cytosol] + Phosphate [cytosol]
   Genes: (WP_092952387.1 and WP_092957229.1 and WP_092957232.1 and WP_092957235.1) or (WP_092957226.1 and WP_092957229.1 and WP_092957232.1 and WP_092957235.1)

70. D-galactarte transport via proton symport, reversible (periplasm)
   D-Galactarate [periplasm] + H+ [periplasm] ⇌ D-Galactarate [cytosol] + H+ [cytosol]
   Genes: WP_092950824.1

71. D-galacturonate transport via proton symport, reversible (periplasm)
   D-Galacturonate [periplasm] + H+ [periplasm] ⇌ D-Galacturonate [cytosol] + H+ [cytosol]

72. D-gluconate transport via proton symport, reversible (periplasm)
   D-Gluconate [periplasm] + H+ [periplasm] ⇌ D-Gluconate [cytosol] + H+ [cytosol]

73. D-glucarate transport via proton symport, reversible (periplasm)
   D-Glucarate [periplasm] + H+ [periplasm] ⇌ D-Glucarate [cytosol] + H+ [cytosol]
   Genes: WP_092950824.1

74. L-glutamine transport via ABC system (periplasm), EC 3.6.3.21
   ATP [cytosol] + H2O [cytosol] + L-Glutamine [periplasm] → ADP [cytosol] + L-Glutamine [cytosol] + H+ [cytosol] + Phosphate [cytosol]
   Genes: (WP_092948723.1 and WP_092951242.1) or (WP_092950698.1 and WP_092951240.1 and WP_092951242.1) or (WP_092951238.1 and WP_092951240.1 and WP_092951242.1)

75. L-glutamate transport via ABC system (periplasm), EC 3.6.3.21
   ATP [cytosol] + H2O [cytosol] + L-Glutamate [periplasm] → ADP [cytosol] + L-Glutamate [cytosol] + H+ [cytosol] + Phosphate [cytosol]
   Genes: (WP_092949716.1 and WP_092950093.1 and WP_092950094.1 and WP_092953577.1) or (WP_092949716.1 and WP_092950093.1 and WP_092950094.1 and WP_092954929.1) or (WP_092950093.1 and WP_092950094.1 and WP_092952145.1 and WP_092954929.1)

76. L-glutamate transport via proton symport, reversible (periplasm)
   L-Glutamate [periplasm] + H+ [periplasm] ⇌ L-Glutamate [cytosol] + H+ [cytosol]
   Genes: WP_092948787.1

77. Sn-Glycerol 2-phosphate transport via ABC system (periplasm)
   ATP [cytosol] + H2O [cytosol] + Glycerol 2-phosphate [periplasm] → ADP [cytosol] + Glycerol 2-phosphate [cytosol] + H+ [cytosol] + Phosphate [cytosol]
   Genes: (WP_092952387.1 and WP_092957229.1 and WP_092957232.1 and WP_092957235.1) or (WP_092957226.1 and WP_092957229.1 and WP_092957232.1 and WP_092957235.1)

78. Sn-Glycerol 3-phosphate transport via ABC system (periplasm), EC 3.6.3.20
   ATP [cytosol] + H2O [cytosol] + Glycerol 3-phosphate [periplasm] → ADP [cytosol] + Glycerol 3-phosphate [cytosol] + H+ [cytosol] + Phosphate [cytosol]
   Genes: (WP_092952387.1 and WP_092957229.1 and WP_092957232.1 and WP_092957235.1) or (WP_092957226.1 and WP_092957229.1 and WP_092957232.1 and WP_092957235.1)

79. D-glycerate transport via proton symport, reversible (periplasm)
   (R)-Glycerate [periplasm] + H+ [periplasm] ⇌ (R)-Glycerate [cytosol] + H+ [cytosol]
   Genes: WP_092950824.1

80. Glycolate transport via proton symport, reversible (periplasm)
   Glycolate [periplasm] + H+ [periplasm] ⇌ Glycolate [cytosol] + H+ [cytosol]
   Genes: WP_092955273.1 or WP_092955484.1

81. Glycerol transport via channel (periplasm)
   Glycerol [cytosol] ⇌ Glycerol [periplasm]
   Genes: none (spontaneous)

82. Glycine transport in via proton symport (periplasm)
   Glycine [periplasm] + H+ [periplasm] → Glycine [cytosol] + H+ [cytosol]
   Genes: WP_092957477.1

83. Reduced glutathione via ABC system (periplasm)
   ATP [cytosol] + H2O [cytosol] + Reduced glutathione [periplasm] → ADP [cytosol] + Reduced glutathione [cytosol] + H+ [cytosol] + Phosphate [cytosol]
   Genes: WP_092957122.1 and WP_092957125.1 and WP_092957128.1 and WP_092957131.1

84. H2O transport via diffusion (periplasm)
   H2O [periplasm] ⇌ H2O [cytosol]
   Genes: none (spontaneous)

85. 3-hydroxycinnamic acid transport via proton symport, reversible (periplasm)
   3-hydroxycinnamic acid [periplasm] + H+ [periplasm] ⇌ 3-hydroxycinnamic acid [cytosol] + H+ [cytosol]
   Genes: WP_092957915.1

86. L-isoleucine transport via ABC system (periplasm)
   ATP [cytosol] + H2O [cytosol] + L-Isoleucine [periplasm] → ADP [cytosol] + H+ [cytosol] + L-Isoleucine [cytosol] + Phosphate [cytosol]
   Genes: (WP_092950748.1 and WP_092952672.1 and WP_092952914.1 and WP_092952999.1 and WP_092955048.1) or (WP_092950752.1 and WP_092951396.1 and WP_092954325.1 and WP_092954795.1 and WP_092955048.1) or (WP_092950768.1 and WP_092952664.1 and WP_092954795.1 and WP_092954798.1 and WP_092954801.1) or (WP_092950768.1 and WP_092954795.1 and WP_092954798.1 and WP_092954801.1 and WP_092955048.1)

87. Isethionate transport via ABC system (periplasm)
   ATP [cytosol] + H2O [cytosol] + Isethionic acid [periplasm] → ADP [cytosol] + H+ [cytosol] + Isethionic acid [cytosol] + Phosphate [cytosol]
   Genes: (WP_092950300.1 and WP_092950490.1 and WP_092952534.1) or (WP_092950982.1 and WP_092950990.1 and WP_092950994.1)

88. KDO(2)-lipid IV A transport via ABC system (periplasm)
   ATP [cytosol] + H2O [cytosol] + KDO(2)-lipid IV(A) [cytosol] → ADP [cytosol] + H+ [cytosol] + Phosphate [cytosol] + KDO(2)-lipid IV(A) [periplasm]
   Genes: WP_092949843.1 or WP_092953968.1

89. L-leucine transport via ABC system (periplasm)
   ATP [cytosol] + H2O [cytosol] + L-Leucine [periplasm] → ADP [cytosol] + H+ [cytosol] + L-Leucine [cytosol] + Phosphate [cytosol]
   Genes: (WP_092950752.1 and WP_092954325.1 and WP_092954795.1 and WP_092955048.1) or (WP_092950748.1 and WP_092952672.1 and WP_092952914.1 and WP_092952999.1 and WP_092955048.1) or (WP_092950752.1 and WP_092950768.1 and WP_092954325.1 and WP_092954795.1 and WP_092955048.1) or (WP_092950752.1 and WP_092951396.1 and WP_092954325.1 and WP_092954795.1 and WP_092955048.1) or (WP_092950752.1 and WP_092953495.1 and WP_092954325.1 and WP_092954795.1 and WP_092955048.1) or (WP_092950768.1 and WP_092952664.1 and WP_092954795.1 and WP_092954798.1 and WP_092954801.1) or (WP_092950768.1 and WP_092954795.1 and WP_092954798.1 and WP_092954801.1 and WP_092955048.1)